Organism: Mus musculus
Source: Rat Genome Database Pathway Ontology annotations
Evidence codes: ISO sequence orthology

Genes annotated directly: ISO from SMPDB (60):
- Kcnj8 (potassium inwardly-rectifying channel, subfamily J, member 8)
- Atp1b2 (ATPase, Na+/K+ transporting, beta 2 polypeptide)
- Tpm1 (tropomyosin 1, alpha)
- Slc8a1 (solute carrier family 8 (sodium/calcium exchanger), member 1)
- Kcna5 (potassium voltage-gated channel, shaker-related subfamily, member 5)
- Kcnh2 (potassium voltage-gated channel, subfamily H (eag-related), member 2)
- Atp1b3 (ATPase, Na+/K+ transporting, beta 3 polypeptide)
- Kcnk1 (potassium channel, subfamily K, member 1)
- Pln (phospholamban)
- Kcnd3 (potassium voltage-gated channel, Shal-related family, member 3)
- Fxyd2 (FXYD domain-containing ion transport regulator 2)
- Tnni3 (troponin I, cardiac 3)
- Tnnc2 (troponin C2, fast)
- Atp1b1 (ATPase, Na+/K+ transporting, beta 1 polypeptide)
- Tnni1 (troponin I, skeletal, slow 1)
- Mylk (myosin, light polypeptide kinase)
- Atp1a1 (ATPase, Na+/K+ transporting, alpha 1 polypeptide)
- Sntb1 (syntrophin, basic 1)
- Prkar1a (protein kinase, cAMP dependent regulatory, type I, alpha)
- Tnnt3 (troponin T3, skeletal, fast)
- Adrb1 (adrenergic receptor, beta 1)
- Itpr1 (inositol 1,4,5-trisphosphate receptor 1)
- Kcne1 (potassium voltage-gated channel, Isk-related subfamily, member 1)
- Scn5a (sodium channel, voltage-gated, type V, alpha)
- Atp1b4 (ATPase Na+/K+ transporting, beta 4 polypeptide)
- Kcne2 (potassium voltage-gated channel, Isk-related subfamily, gene 2)
- Cacna1g (calcium channel, voltage-dependent, T type, alpha 1G subunit)
- Sntb2 (syntrophin, basic 2)
- Kcnq1 (potassium voltage-gated channel, subfamily Q, member 1)
- Kcnj3 (potassium inwardly-rectifying channel, subfamily J, member 3)
- Calm1 (calmodulin 1)
- Atp2a2 (ATPase, Ca++ transporting, cardiac muscle, slow twitch 2)
- Kcnj4 (potassium inwardly-rectifying channel, subfamily J, member 4)
- Tnnt2 (troponin T2, cardiac)
- Cacnb1 (calcium channel, voltage-dependent, beta 1 subunit)
- Atp1a3 (ATPase, Na+/K+ transporting, alpha 3 polypeptide)
- Atp1a4 (ATPase, Na+/K+ transporting, alpha 4 polypeptide)
- Plcb1 (phospholipase C, beta 1)
- Snta1 (syntrophin, acidic 1)
- Kcnip2 (Kv channel-interacting protein 2)
- Chrm2 (cholinergic receptor, muscarinic 2, cardiac)
- Ryr2 (ryanodine receptor 2, cardiac)
- Alg10 (ALG10 alpha-1,2-glucosyltransferase)
- Prkaca (protein kinase, cAMP dependent, catalytic, alpha)
- Abcc8 (ATP-binding cassette, sub-family C member 8)
- Cacna1h (calcium channel, voltage-dependent, T type, alpha 1H subunit)
- Cacna1c (calcium channel, voltage-dependent, L type, alpha 1C subunit)
- Dlg1 (discs large MAGUK scaffold protein 1)
- Kcnj5 (potassium inwardly-rectifying channel, subfamily J, member 5)
- Tnnc1 (troponin C, cardiac/slow skeletal)
- Cacna2d2 (calcium channel, voltage-dependent, alpha 2/delta subunit 2)
- Kcnj11 (potassium inwardly rectifying channel, subfamily J, member 11)
- Tpm2 (tropomyosin 2, beta)
- Agtr1a (angiotensin II receptor, type 1a)
- Atp1a2 (ATPase, Na+/K+ transporting, alpha 2 polypeptide)
- Kcnj2 (potassium inwardly-rectifying channel, subfamily J, member 2)
- Tnni2 (troponin I, skeletal, fast 2)
- Tnnt1 (troponin T1, skeletal, slow)
- Hcn4 (hyperpolarization-activated, cyclic nucleotide-gated K+ 4)
- Abcc9 (ATP-binding cassette, sub-family C member 9)

Pathway: bisoprolol pharmacodynamics pathway
The pathway of bisoprolol-target interaction and of the biochemical or physiological responses to drug. The drug is a selective antagonist of beta adrenergic type 1 receptor. Genetic variations can cause differences in the response of the organism to the drug.
Identifier: PW:0002158
Parent terms: is a bisoprolol drug pathway
